Urate degradation in Cryptosporangium phraense

Class: Purine metabolism. Proteins placed by automatic annotation (unreviewed entries).

Sub-pathway: (S)-allantoin from urate
Step 1 of 3: factor independent urate hydroxylase (EC 1.7.3.3). Genes: pucL (FL583_18085, A0A545AQH6)
  urate + O2 + H2O = 5-hydroxyisourate + H2O2 [RHEA:21368]
